EMBL GEMs Rhodococcus corynebacterioides NBRC 14404: Mannan Metabolism
Organism: Rhodococcus corynebacterioides NBRC 14404
3 reactions and 1 gene.
The model file names no subsystems; reactions are grouped by the subsystem or pathway that their identifiers have in BiGG, VMH, KEGG or MetaCyc, so a group may be only a fragment of its pathway.

1. Mannase
   H2O + Mannotetraose => D-Mannose + Mannotriose (beta-1,4)  (cytosol)
   Genes: WP_068145420.1

2. Mannase
   H2O + Mannotriose (beta-1,4) => D-Mannose + Mannobiose (beta-1,4)  (cytosol)
   Genes: WP_068145420.1

3. Mannase
   H2O + Mannobiose (beta-1,4) => 2 D-Mannose  (cytosol)
   Genes: WP_068145420.1